Organism: Flavobacterium phragmitis. Proteins placed by automatic annotation (unreviewed entries).

Sub-pathway: pyridoxal 5'-phosphate from pyridoxine 5'-phosphate
Step 1 of 1: pyridoxal 5'-phosphate synthase (EC 1.4.3.5). Genes: pdxH (SAMN05216297_105113, A0A1I1Q6B1)
  pyridoxine 5'-phosphate + O2 = pyridoxal 5'-phosphate + H2O2 [RHEA:15149]
  pyridoxamine 5'-phosphate + O2 + H2O = pyridoxal 5'-phosphate + H2O2 + NH4(+) [RHEA:15817]

Pathway: pyridoxal 5'-phosphate salvage (cofactor metabolism) in Flavobacterium phragmitis.
